L-leucine biosynthesis in Arcanobacterium buesumense

Class: Amino-acid biosynthesis. Proteins placed by automatic annotation (unreviewed entries).

Sub-pathway: L-leucine from 3-methyl-2-oxobutanoate
Step 4 of 4: branched-chain-amino-acid transaminase (EC 2.6.1.42). Genes: HC352_02215 (A0A6H2EIQ7)
  L-leucine + 2-oxoglutarate = 4-methyl-2-oxopentanoate + L-glutamate [RHEA:18321]
  L-valine + 2-oxoglutarate = 3-methyl-2-oxobutanoate + L-glutamate [RHEA:24813]
  L-isoleucine + 2-oxoglutarate = (S)-3-methyl-2-oxopentanoate + L-glutamate [RHEA:24801]
